L-methionine biosynthesis via de novo pathway in Trametes pubescens

Class: Amino-acid biosynthesis. Proteins placed by automatic annotation (unreviewed entries).

Sub-pathway: L-homoserine from L-aspartate
Step 2 of 3: aspartate-semialdehyde dehydrogenase (EC 1.2.1.11). Genes: TRAPUB_7368 (A0A1M2W6L6)
  L-aspartate 4-semialdehyde + phosphate + NADP(+) = 4-phospho-L-aspartate + NADPH + H(+) [RHEA:24284]
Step 3 of 3: homoserine dehydrogenase (EC 1.1.1.3). Genes: TRAPUB_11342 (A0A1M2VWY1)
  L-homoserine + NADP(+) = L-aspartate 4-semialdehyde + NADPH + H(+) [RHEA:15761]

Not placed at a step:
Other members. Genes: TRAPUB_5178 (A0A1M2V9D5)
